Glycine, serine and threonine metabolism - Monoraphidium neglectum
KEGG pathway mng00260
Organism: Monoraphidium neglectum (Eukaryotes > Plants > Green algae > Chlorophyceae)
Derived from the reference map by orthology, which does not show that the pathway is active here.
Class: Metabolism > Amino acid metabolism

## Betaine biosynthesis, choline => betaine (module M00555, complete in this genome)
Step 1: Choline => Betaine aldehyde. Choline + Oxygen + 2 Reduced ferredoxin + 2 H+ <=> Betaine aldehyde + 2 H2O + 2 Oxidized ferredoxin (R07409, EC 1.14.15.7). Catalysed by choline monooxygenase: MNEG_3011.
Step 2: Betaine aldehyde => Betaine. Betaine aldehyde + NAD+ + H2O <=> Betaine + NADH + 2 H+ (R02565, EC 1.2.1.8). Catalysed by betaine-aldehyde dehydrogenase: MNEG_6416. Alternatively: Betaine aldehyde + NADP+ + H2O <=> Betaine + NADPH + 2 H+ (R02566, EC 1.2.1.8). Catalysed by betaine-aldehyde dehydrogenase: MNEG_6416.

## Threonine biosynthesis, aspartate => homoserine => threonine (module M00018, partly present)
Step 1: L-Aspartate => 4-Phospho-L-aspartate. Reaction R00480. No gene is listed for this step.
Step 2: 4-Phospho-L-aspartate => L-Aspartate 4-semialdehyde. L-Aspartate 4-semialdehyde + Orthophosphate + NADP+ <=> 4-Phospho-L-aspartate + NADPH + H+ (R02291, EC 1.2.1.11). Catalysed by aspartate-semialdehyde dehydrogenase: MNEG_5537.
Step 3: L-Aspartate 4-semialdehyde <=> L-Homoserine. L-Homoserine + NAD+ <=> L-Aspartate 4-semialdehyde + NADH + H+ (R01773, EC 1.1.1.3). Catalysed by homoserine dehydrogenase: MNEG_3706. Alternatively: L-Homoserine + NADP+ <=> L-Aspartate 4-semialdehyde + NADPH + H+ (R01775, EC 1.1.1.3). Catalysed by homoserine dehydrogenase: MNEG_3706.
Step 4: L-Homoserine => O-Phospho-L-homoserine. ATP + L-Homoserine <=> ADP + O-Phospho-L-homoserine (R01771, EC 2.7.1.39). Catalysed by homoserine kinase: MNEG_0433.
Step 5: O-Phospho-L-homoserine => L-Threonine. O-Phospho-L-homoserine + H2O <=> L-Threonine + Orthophosphate (R01466, EC 4.2.3.1). Catalysed by threonine synthase: MNEG_4997.

## Serine biosynthesis, glycerate-3P => serine (module M00020, partly present)
Step 1: 3-Phospho-D-glycerate <=> 3-Phosphonooxypyruvate. 3-Phospho-D-glycerate + NAD+ <=> 3-Phosphonooxypyruvate + NADH + H+ (R01513, EC 1.1.1.95). Catalysed by D-3-phosphoglycerate dehydrogenase / 2-oxoglutarate reductase: MNEG_10548, MNEG_13158.
Step 2: 3-Phosphonooxypyruvate <=> O-Phospho-L-serine. O-Phospho-L-serine + 2-Oxoglutarate <=> 3-Phosphonooxypyruvate + L-Glutamate (R04173, EC 2.6.1.52). Catalysed by phosphoserine aminotransferase: MNEG_10488.
Step 3: O-Phospho-L-serine => L-Serine. Reaction R00582. No gene is listed for this step.

## Further reactions
Glycine <=> L-Serine. 5,10-Methylenetetrahydrofolate + Glycine + H2O <=> Tetrahydrofolate + L-Serine (R00945, EC 2.1.2.1). Catalysed by glycine hydroxymethyltransferase: MNEG_11768, MNEG_4547.
L-Serine => Pyruvate. L-Serine <=> Pyruvate + Ammonia (R00220, EC 4.3.1.19). Catalysed by threonine dehydratase: MNEG_6061.
[Protein]-S8-aminomethyldihydrolipoyllysine + Tetrahydrofolate <=> Dihydrolipoylprotein + 5,10-Methylenetetrahydrofolate + Ammonia (R04125, EC 2.1.2.10). Catalysed by glycine cleavage system T protein (aminomethyltransferase): MNEG_2785.
Glycine <=> L-2-Amino-3-oxobutanoic acid. Acetyl-CoA + Glycine <=> CoA + L-2-Amino-3-oxobutanoic acid (R00371, EC 2.3.1.29). Catalysed by glycine C-acetyltransferase: MNEG_12891.
Aminoacetone => Methylglyoxal. Aminoacetone + H2O + Oxygen <=> Methylglyoxal + Ammonia + Hydrogen peroxide (R02529, EC 1.4.3.21, 1.4.3.4). Catalysed by monoamine oxidase: MNEG_6608; primary-amine oxidase: MNEG_0590, MNEG_2293.
Glycine <=> Glyoxylate. Glycine + 2-Oxoglutarate <=> Glyoxylate + L-Glutamate (R00372, EC 2.6.1.4, 2.6.1.44). Catalysed by alanine-glyoxylate transaminase / serine-glyoxylate transaminase / serine-pyruvate transaminase: MNEG_4201, MNEG_5365, MNEG_8136; glutamate--glyoxylate aminotransferase: MNEG_0384.
L-Threonine => 2-Oxobutanoate. L-Threonine <=> 2-Oxobutanoate + Ammonia (R00996, EC 4.3.1.19). Catalysed by threonine dehydratase: MNEG_6061.
L-Serine <=> Hydroxypyruvate. L-Serine + Pyruvate <=> Hydroxypyruvate + L-Alanine (R00585, EC 2.6.1.51). Catalysed by alanine-glyoxylate transaminase / serine-glyoxylate transaminase / serine-pyruvate transaminase: MNEG_4201, MNEG_5365, MNEG_8136.
L-Serine <=> Glycine. L-Serine + Glyoxylate <=> Hydroxypyruvate + Glycine (R00588, EC 2.6.1.45). Catalysed by alanine-glyoxylate transaminase / serine-glyoxylate transaminase / serine-pyruvate transaminase: MNEG_4201, MNEG_5365, MNEG_8136.
L-Serine => L-Tryptophan. L-Serine + Indoleglycerol phosphate <=> L-Tryptophan + D-Glyceraldehyde 3-phosphate + H2O (R02722, EC 4.2.1.20). Catalysed by tryptophan synthase alpha chain: MNEG_3987; tryptophan synthase beta chain: MNEG_2571; tryptophan synthase beta chain: MNEG_3168.
D-Glycerate <=> Hydroxypyruvate. D-Glycerate + NAD+ <=> Hydroxypyruvate + NADH + H+ (R01388, EC 1.1.1.29). Catalysed by glycerate dehydrogenase: MNEG_10709.
D-Glycerate => 3-Phospho-D-glycerate. ATP + D-Glycerate <=> ADP + 3-Phospho-D-glycerate (R01514, EC 2.7.1.31). Catalysed by D-glycerate 3-kinase: MNEG_7953.

## Other genes on the map
MNEG_10448: Glycine cleavage system H protein [K02437]

## Modules complete in this genome
Betaine biosynthesis, choline => betaine (M00555)
